Inositol phosphate metabolism in unclassified Bilophila (metagenomic species pangenome msp_0253)
Subsystem of Gut microbiome atlas model msp_0253, a genome-scale metabolic model of unclassified Bilophila (metagenomic species pangenome msp_0253). It holds 4 reactions.
The model file names no subsystems; reactions are grouped by the subsystem or pathway that their identifiers have in BiGG, VMH, KEGG or MetaCyc, so a group may be only a fragment of its pathway.

1. myo-Inositol 1-phosphate phosphahydrolase (rxn00881), EC 3.1.3.25
   H2O + Inositol 1-phosphate => Phosphate + H+ + L-Inositol  (cytosol)

2. myo-Inositol 4-phosphate phosphahydrolase (rxn00882), EC 3.1.3.25
   H2O + Inositol 4-phosphate => Phosphate + H+ + L-Inositol  (cytosol)

3. myo-Inositol-hexakisphosphate 6-phosphohydrolase (rxn02418), EC 3.1.3.26, 3.1.3.62
   H2O + Phytate => Phosphate + H+ + Inositol 1,2,3,5,6-pentakisphosphate  (cytosol)

4. ATP:5-dehydro-2-deoxy-D-gluconate 6-phosphotransferase (rxn03023), EC 2.7.1.92
   ATP + 5-Dehydro-2-deoxy-D-gluconate => ADP + DKHP  (cytosol)